L-methionine biosynthesis via salvage pathway in Andreesenia angusta

Class: Amino-acid biosynthesis. Proteins placed by automatic annotation (unreviewed entries).

Other members. Genes: mtnN (EUAN_06070, A0A1S1V896)
